IAA biosynthesis I

Organism: Prunus persica
Source: Plant Reactome R-PPE-1119486; GO: obsolete indoleacetic acid biosynthetic process via tryptophan (GO:0009848)

Inferred computationally, by protein orthology, from the curated rice pathway; names of forms and residue numbers follow that pathway's proteins.

Part of: Hormone signaling, transport, and metabolism

Steps, following the curated links (steps without a link are placed after those that make their inputs):

Step 1: L-tryptophan+NADPH+O2->indole-3-acetaldoxime+CO2+NADP++H2O
L-Trp + NADPH + H+ + O2 -> indole-3-acetaldoxime + CO2 + NADP+ + H2O
Compartment: cytosol
Enzyme or catalyst: LOC18775172, tryptophan N-monooxygenase activity (EC 1.14.14.156)
Where:
  L-Trp = L-tryptophan zwitterion
  indole-3-acetaldoxime = indol-3-ylacetaldehyde oxime
Leads to: step 2, step 6

Step 2: indole-3-acetaldoxime->indole-3-acetonitrile+H2O
indole-3-acetaldoxime -> indole-3-acetonitrile + H2O
Compartment: cytosol
Enzyme or catalyst: Indole-3-acetaldoxime dehydratase, indoleacetaldoxime dehydratase activity (EC 4.8.1.3)
Where:
  Indole-3-acetaldoxime dehydratase = any of Homologues of Indole-3-acetaldoxime dehydratase (LOC_OS01G12750.1), Homologues of Indole-3-acetaldoxime dehydratase (LOC_OS01G12760.1)
  Homologues of Indole-3-acetaldoxime dehydratase (LOC_OS01G12750.1) = any of LOC18776031, LOC18784014, LOC18777611, LOC18776644
  Homologues of Indole-3-acetaldoxime dehydratase (LOC_OS01G12760.1) = any of LOC18776644, PRUPE_5G164200, LOC18777611, LOC18776031, LOC18784014
Leads to: step 3

Step 3: indole-3-acetonitrile+H2O->ammonia+indole-3-acetate
indole-3-acetonitrile + H2O -> NH3 + IAA
Compartment: cytosol
Enzyme or catalyst: Homologues of Indole-3-acetonitrile nitrilase (LOC_OS02G42330.1), nitrilase activity (EC 3.5.5.1)
Where:
  IAA = indole-3-acetic acid
  Homologues of Indole-3-acetonitrile nitrilase (LOC_OS02G42330.1) = any of LOC18770202, LOC18774569

Step 4: Aromatic-L-amino-acid decarboxylase
L-Trp -> CO2 + tryptamine
Compartment: cytosol
Enzyme or catalyst: Tryptophan decarboxylase, aromatic-L-amino-acid decarboxylase activity (EC 4.1.1.28)
Where:
  Tryptophan decarboxylase = any of LOC18782580, Homologues of Tryptophan decarboxylase (LOC_OS05G43510.1), LOC18766828
  Homologues of Tryptophan decarboxylase (LOC_OS05G43510.1) = any of PRUPE_4G086900, LOC18774593, LOC18781455, LOC18779803, PRUPE_4G086600
Leads to: step 5, step 7
Leads on, in another pathway, to: Strictosidine synthase (in Secologanin and strictosidine biosynthesis)

Step 5: tryptamine+H2O+O2->ammonia+indole acetaldehyde+H2O2
tryptamine + H2O + O2 -> NH3 + indole acetaldehyde + H2O2
Compartment: cytosol
Enzyme or catalyst: Homologues of Amine oxidase, primary methylamine oxidase activity (EC 1.4.3.21)
Where:
  indole acetaldehyde = indol-3-ylacetaldehyde
  Homologues of Amine oxidase = any of LOC18790222, LOC18790558
Leads to: step 6

Step 6: Indole-3-acetaldehyde oxidase
indole acetaldehyde + O2 + H2O -> IAA + H2O2
Compartment: cytosol
Enzyme or catalyst: LOC18773222, indole-3-acetaldehyde oxidase activity (EC 1.2.3.7)

Step 7: tryptamine+O2+NADPH->N-hydroxyl-tryptamine+H2O+NADP+
tryptamine + O2 + NADPH + H+ -> N-hydroxyl-tryptamine + H2O + NADP+
Compartment: cytosol
Enzyme or catalyst: YUCCA like, oxidoreductase activity, acting on paired donors, with incorporation or reduction of molecular oxygen, NAD(P)H as one donor, and incorporation of one atom of oxygen (EC 1.14.13)
Where:
  YUCCA like = any of Homologues of YUCCA like (LOC_OS01G45760.1), Homologues of flavin monooxygenase (LOC_OS01G53200.1)
  Homologues of YUCCA like (LOC_OS01G45760.1) = any of LOC18768794, LOC18791716
  Homologues of flavin monooxygenase (LOC_OS01G53200.1) = any of LOC18769328, LOC18790202

Step 8: Tryptophan aminotransferase
2OG + L-Trp -> L-Glu + indole-3-pyruvate
Compartment: cytosol
Enzyme or catalyst: Homologues of Tryptophan aminotransferase (LOC_OS05G07720.1), L-tryptophan:2-oxoglutarate transaminase activity (EC 2.6.1.27)
Where:
  2OG = 2-oxoglutarate(2-)
  L-Glu = L-glutamate(1-)
  indole-3-pyruvate = 3-(indol-3-yl)pyruvic acid
  Homologues of Tryptophan aminotransferase (LOC_OS05G07720.1) = any of LOC18792031, LOC18776298, LOC18788121

Step 9: indole-3-pyruvate+O2+NADPH+H+->indole-3-acetate+CO2+NADP++H2O
indole-3-pyruvate + O2 + NADPH + H+ -> IAA + CO2 + NADP+ + H2O
Compartment: cytosol

Members (25): LOC18766828, LOC18768794, LOC18769328, LOC18770202, LOC18773222, LOC18774569, LOC18774593, LOC18775172, LOC18776031, LOC18776298, LOC18776644, LOC18777611, LOC18779803, LOC18781455, LOC18782580, LOC18784014, LOC18788121, LOC18790202, LOC18790222, LOC18790558, LOC18791716, LOC18792031, PRUPE_4G086600, PRUPE_4G086900, PRUPE_5G164200